Lipopolysaccharide biosynthesis in Psychrobacter glaciei
Subsystem of Psychrobacter_glaciei_A18_bc62_testmultiplegenomes (TheMEMOLab/SalmonMicrobialGenomeAtlas_SMGA), a genome-scale metabolic model of Psychrobacter glaciei. It holds 30 reactions and 12 genes.

- D-Arabinose 5-phosphate + H2O + Phosphoenolpyruvate ⇌ 3-Deoxy-D-manno-octulosonate 8-phosphate + phosphate in the cytosol. 3-deoxy-D-manno-octulosonic-acid 8-phosphate synthease, reversible, encoded by Psychrobacter_glaciei_A18_bc62__testmultiplegenomes.RAST.CDS.435.
- H2O + 3-Deoxy-D-manno-octulosonate 8-phosphate → 3-Deoxy-D-manno-2-octulosonate + phosphate in the cytosol. 3-deoxy-manno-octulosonate-8-phosphatase (EC 3.1.3.45), encoded by Psychrobacter_glaciei_A18_bc62__testmultiplegenomes.RAST.CDS.847.
- CTP + 3-Deoxy-D-manno-2-octulosonate → CMP-3-deoxy-D-manno-octulosonate + Diphosphate in the cytosol. 3-deoxy-manno-octulosonate cytidylyltransferase (EC 2.7.7.38), encoded by Psychrobacter_glaciei_A18_bc62__testmultiplegenomes.RAST.CDS.899.
- CMP-3-deoxy-D-manno-octulosonate + KDO-lipid IV(A) ⇌ CMP + H+ + KDO(2)-lipid IV(A) in the cytosol. 3-deoxy-D-manno-octulosonic acid transferase, encoded by Psychrobacter_glaciei_A18_bc62__testmultiplegenomes.RAST.CDS.497.
- Dodecanoyl-ACP (n-C12:0ACP) + KDO(2)-lipid IV(A) → acyl carrier protein + KDO(2)-lipid IV(A) with laurate in the cytosol. Endotoxin Synthesis (lauroyl transferase) (EC 2.3.1.241), encoded by Psychrobacter_glaciei_A18_bc62__testmultiplegenomes.RAST.CDS.1806 or Psychrobacter_glaciei_A18_bc62__testmultiplegenomes.RAST.CDS.1354.
- KDO(2)-lipid IV(A) with laurate + Myristoyl-ACP (n-C14:0ACP) → acyl carrier protein + KDO(2)-lipid (A) in the cytosol. Endotoxin Synthesis (myristoyl transferase) (EC 2.3.1.243), no gene assigned.
- ADP-L-glycero-D-manno-heptose + KDO(2)-lipid (A) → ADP + H+ + heptosyl-kdo2-lipidA in the cytosol. heptosyltransferase I (LPS core synthesis) (EC 2.4), no gene assigned.
- ADP-L-glycero-D-manno-heptose + heptosyl-kdo2-lipidA → ADP + H+ + heptosyl-heptosyl-kdo2-lipidA in the cytosol. heptosyltransferase II (LPS core synthesis) (EC 2), no gene assigned.
- ATP + heptosyl-heptosyl-kdo2-lipidA → ADP + H+ + phospho-heptosyl-heptosyl-kdo2-lipidA in the cytosol. LPS heptose kinase I (LPS core synthesis), no gene assigned.
- ADP-L-glycero-D-manno-heptose + phospho-heptosyl-heptosyl-kdo2-lipidA → ADP + H+ + heptosyl-phospho-heptosyl-heptosyl-kdo2-lipidA in the cytosol. heptosyltransferase III (LPS core synthesis), no gene assigned.
- ATP + heptosyl-phospho-heptosyl-heptosyl-kdo2-lipidA → ADP + H+ + phospho-heptosyl-phospho-heptosyl-heptosyl-kdo2-lipidA in the cytosol. LPS heptose kinase II (LPS core synthesis), no gene assigned.
- CMP-3-deoxy-D-manno-octulosonate + phospho-heptosyl-phospho-heptosyl-heptosyl-kdo2-lipidA → CMP + H+ + kdo-phospho-heptosyl-phospho-heptosyl-heptosyl-kdo2-lipidA in the cytosol. 3-deoxy-D-manno-octulosonic acid transferase III (LPS core biosynthesis), encoded by Psychrobacter_glaciei_A18_bc62__testmultiplegenomes.RAST.CDS.1356.
- dTDP-L-rhamnose + kdo-phospho-heptosyl-phospho-heptosyl-heptosyl-kdo2-lipidA → dTDP + H+ + inner core oligosaccharide lipid A (E coli) in the cytosol. rhamnosyltransferase I (LPS core biosynthesis), no gene assigned.
- inner core oligosaccharide lipid A (E coli) + UDPglucose → glucosyl-inner core oligosaccharide lipid A + H+ + UDP in the cytosol. glucosyltransferase I (LPS core synthesis), no gene assigned.
- glucosyl-inner core oligosaccharide lipid A + UDPglucose → galactosyl-glucosyl-inner core oligosaccharide lipid A + H+ + UDP in the cytosol. galactosyltransferase I (LPS core synthesis), no gene assigned.
- galactosyl-glucosyl-inner core oligosaccharide lipid A + UDPglucose → glucosyl-galactosyl-glucosyl-inner core oligosaccharide lipid A + H+ + UDP in the cytosol. glucosyltransferase II (LPS core synthesis), no gene assigned.
- glucosyl-galactosyl-glucosyl-inner core oligosaccharide lipid A + UDPglucose → glucosyl-glucosyl-galactosyl-glucosyl-inner core oligosaccharide lipid A + H+ + UDP in the cytosol. glucosyltransferase III (LPS core synthesis), no gene assigned.
- ADP-L-glycero-D-manno-heptose + glucosyl-glucosyl-galactosyl-glucosyl-inner core oligosaccharide lipid A → ADP + core oligosaccharide lipid A + H+ in the cytosol. heptosyltransferase IV (LPS core synthesis) (EC 2.4.1.56), no gene assigned.
- CMP-3-deoxy-D-manno-octulosonate + 2,3,23-Tetrakis(beta-hydroxymyristoyl)-D-glucosaminyl-1,6-beta-D-glucosamine 1,4-bisphosphate → CMP + H+ + KDO-lipid IV(A) in the cytosol. 3-deoxy-D-manno-octulosonic acid transferase (EC 2.4.99.12), encoded by Psychrobacter_glaciei_A18_bc62__testmultiplegenomes.RAST.CDS.497.
- Sedoheptulose 7-phosphate ⇌ D-Glycero-D-manno-heptose 7-phosphate in the cytosol. sedoheptulose 7-phosphate isomerase (reversible), no gene assigned.
- ATP + D-Glycero-D-manno-heptose 7-phosphate → ADP + D-Glycero-D-manno-heptose 1,7-bisphosphate + H+ in the cytosol. D-glycero-D-manno-heptose 7-phosphate kinase, no gene assigned.
- D-Glycero-D-manno-heptose 1,7-bisphosphate + H2O → D-Glycero-D-manno-heptose 1-phosphate + phosphate in the cytosol. D-glycero-D-manno-heptose 1,7-bisphosphate phosphatase, no gene assigned.
- ATP + D-Glycero-D-manno-heptose 1-phosphate + H+ → ADP-D-glycero-D-manno-heptose + Diphosphate in the cytosol. D-glycero-D-manno-hepose 1-phosphate adenyltransferase (EC 2.7.7.70), no gene assigned.
- ADP-D-glycero-D-manno-heptose → ADP-L-glycero-D-manno-heptose in the cytosol. ADP-D-glycero-D-manno-heptose epimerase (EC 5.1.3.20), no gene assigned.
- dTDP-4-dehydro-6-deoxy-L-mannose(2-) + H+ + NADPH ⇌ dTDP-L-rhamnose + NADP+ in the cytosol. dTDP-4-dehydrorhamnose reductase, reversible, no gene assigned.
- H2O + UDP-3-O-(3-hydroxytetradecanoyl)-N-acetylglucosamine → Acetate + UDP-3-O-(3-hydroxytetradecanoyl)-D-glucosamine in the cytosol. UDP-3-O-acetylglucosamine deacetylase (EC 3.5.1.108), encoded by Psychrobacter_glaciei_A18_bc62__testmultiplegenomes.RAST.CDS.253.
- (R)-3-Hydroxytetradecanoyl-[acyl-carrier protein] + UDP-3-O-(3-hydroxytetradecanoyl)-D-glucosamine → acyl carrier protein + H+ + UDP-2,3-bis(3-hydroxytetradecanoyl)glucosamine in the cytosol. UDP-3-O-(3-hydroxymyristoyl)glucosamine acyltransferase (EC 2.3.1.191), encoded by Psychrobacter_glaciei_A18_bc62__testmultiplegenomes.RAST.CDS.523.
- 2,3-Bis(3-hydroxytetradecanoyl)-beta-D-glucosaminyl 1-phosphate + UDP-2,3-bis(3-hydroxytetradecanoyl)glucosamine → H+ + Lipid A Disaccharide + UDP in the cytosol. Lipid A disaccaride synthase (EC 2.4.1.182), encoded by Psychrobacter_glaciei_A18_bc62__testmultiplegenomes.RAST.CDS.1432.
- ATP + Lipid A Disaccharide → ADP + H+ + 2,3,23-Tetrakis(beta-hydroxymyristoyl)-D-glucosaminyl-1,6-beta-D-glucosamine 1,4-bisphosphate in the cytosol. Tetraacyldisaccharide 4kinase (EC 2.7.1.130), encoded by Psychrobacter_glaciei_A18_bc62__testmultiplegenomes.RAST.CDS.898.
- H2O + UDP-2,3-bis(3-hydroxytetradecanoyl)glucosamine → 2 H+ + 2,3-Bis(3-hydroxytetradecanoyl)-beta-D-glucosaminyl 1-phosphate + UMP in the cytosol. UDP-sugar hydrolase (EC 3.6.1.54), encoded by Psychrobacter_glaciei_A18_bc62__testmultiplegenomes.RAST.CDS.1787.